Organism: Pichia membranifaciens NRRL Y-2026. Proteins placed by automatic annotation (unreviewed entries).

Member: glycogen(starch) synthase (EC 2.4.1.11). Genes: PICMEDRAFT_10622 (A0A1E3NNG7)
  [(1->4)-alpha-D-glucosyl](n) + UDP-alpha-D-glucose = [(1->4)-alpha-D-glucosyl](n+1) + UDP + H(+) [RHEA:18549]
Other members. Genes: PICMEDRAFT_73571 (A0A1E3NIX8)

Pathway: glycogen biosynthesis (glycan biosynthesis) in Pichia membranifaciens NRRL Y-2026.
